A KEGG organism pathway
Organism: Abyssibius alkaniclasticus (Prokaryotes > Bacteria > Alphaproteobacteria > Abyssibius)
Projected from a reference pathway through KEGG orthologs, so not all of it need apply to this organism.
Only part of this genome's gene assignments is listed here.

Reactions:
5-Aminopentanoate <=> 5-Oxopentanoate. 5-Aminopentanoate + 2-Oxoglutarate <=> 5-Oxopentanoate + L-Glutamate (R02274, EC 2.6.1.48). Catalysed by 4-aminobutyrate aminotransferase / (S)-3-amino-2-methylpropionate transaminase / 5-aminovalerate transaminase: gabT (LGT41_0011865).
Crotonoyl-CoA => (S)-3-Hydroxybutanoyl-CoA. (S)-3-Hydroxybutanoyl-CoA <=> Crotonoyl-CoA + H2O (R03026, EC 4.2.1.17). Catalysed by 3-hydroxyacyl-CoA dehydrogenase / enoyl-CoA hydratase / 3-hydroxybutyryl-CoA epimerase: LGT41_0008610.
(S)-3-Hydroxybutanoyl-CoA <=> Acetoacetyl-CoA. (S)-3-Hydroxybutanoyl-CoA + NAD+ <=> Acetoacetyl-CoA + NADH + H+ (R01975, EC 1.1.1.35). Catalysed by 3-hydroxyacyl-CoA dehydrogenase / enoyl-CoA hydratase / 3-hydroxybutyryl-CoA epimerase: LGT41_0008610.
Acetoacetyl-CoA => Acetyl-CoA. 2 Acetyl-CoA <=> CoA + Acetoacetyl-CoA (R00238, EC 2.3.1.9). Catalysed by acetyl-CoA C-acetyltransferase: LGT41_0000705, LGT41_0000950, LGT41_0008615, LGT41_0013545.
[Dihydrolipoyllysine-residue succinyltransferase] S-glutaryldihydrolipoyllysine => Glutaryl-CoA. Glutaryl-CoA + Enzyme N6-(dihydrolipoyl)lysine <=> CoA + [Dihydrolipoyllysine-residue succinyltransferase] S-glutaryldihydrolipoyllysine (R02571, EC 2.3.1.61). Catalysed by 2-oxoglutarate dehydrogenase E2 component (dihydrolipoamide succinyltransferase): odhB (LGT41_0002565).
Enzyme N6-(dihydrolipoyl)lysine => Enzyme N6-(lipoyl)lysine. Enzyme N6-(dihydrolipoyl)lysine + NAD+ <=> Enzyme N6-(lipoyl)lysine + NADH + H+ (R07618, EC 1.8.1.4). Catalysed by dihydrolipoyl dehydrogenase: lpdA (LGT41_0002570), lpdA (LGT41_0012750).
4-Trimethylammoniobutanal => 4-Trimethylammoniobutanoate. 4-Trimethylammoniobutanal + NAD+ + H2O <=> 4-Trimethylammoniobutanoate + NADH + H+ (R03283, EC 1.2.1.3). Catalysed by aldehyde dehydrogenase (NAD+): LGT41_0007285, LGT41_0008305, LGT41_0008325, LGT41_0014315.

Name of this pathway: Lysine degradation - Abyssibius alkaniclasticus
KEGG pathway aalk00310
Class: Metabolism > Amino acid metabolism
